Organism: Rhodanobacter thiooxydans. Proteins placed by automatic annotation (unreviewed entries).

Member: S-methyl-5'-thioinosine phosphorylase (EC 2.4.2.44). Genes: RHOFW104T7_16640 (A0A154QFF4)
  S-methyl-5'-thioinosine + phosphate = 5-(methylsulfanyl)-alpha-D-ribose 1-phosphate + hypoxanthine [RHEA:30643]

Pathway: purine nucleoside salvage (purine metabolism) in Rhodanobacter thiooxydans.
